Organism: Marchantia polymorpha
Source: MapMan bin assignment (MapMan store resource 538)

Dehydrogenase (3):
mapoly0010s0062, mapoly0023s0133, mapoly0103s0068

MapMan bin: Nutrient uptake > nitrogen assimilation > glutamate deamination
Identifier: 25.1.5
Parent bin: Nutrient uptake > nitrogen assimilation
Child terms with annotated genes: Nutrient uptake > nitrogen assimilation > glutamate deamination > glutamate dehydrogenase (3)
